Organism: Beta vulgaris subsp. vulgaris
Source: MapMan bin assignment (MapMan store resource 534)

Genes assigned to this bin (1):
- bv1_011940_pegs

MapMan bin: Multi-process regulation > pyrophosphate homeostasis > plastidial pyrophosphatase
Identifier: 27.7.2
Parent bin: Multi-process regulation > pyrophosphate homeostasis
